Redox homeostasis > thiol-based redox regulation > thioredoxin activities
Durio zibethinus, MapMan bin assignment (PLAZA 5.0)

Identifier: 10.4.3
Parent bin: Redox homeostasis > thiol-based redox regulation
Child terms with annotated genes: Redox homeostasis > thiol-based redox regulation > thioredoxin activities > F-type thioredoxin (1); Redox homeostasis > thiol-based redox regulation > thioredoxin activities > plastidial thioredoxin (CDSP32) (2); Redox homeostasis > thiol-based redox regulation > thioredoxin activities > H-type thioredoxin (16); Redox homeostasis > thiol-based redox regulation > thioredoxin activities > O-type thioredoxin (1); Redox homeostasis > thiol-based redox regulation > thioredoxin activities > X-type thioredoxin (2); Redox homeostasis > thiol-based redox regulation > thioredoxin activities > atypical thioredoxin (ACHT) (7); Redox homeostasis > thiol-based redox regulation > thioredoxin activities > Y-type thioredoxin (1); Redox homeostasis > thiol-based redox regulation > thioredoxin activities > Z-type thioredoxin (4); Redox homeostasis > thiol-based redox regulation > thioredoxin activities > nucleoredoxin (7); Redox homeostasis > thiol-based redox regulation > thioredoxin activities > plastidial thioredoxin (WCRKC) (2)

Redox homeostasis > thiol-based redox regulation > thioredoxin activities > F-type thioredoxin (1):
- Duzib177G0105

Redox homeostasis > thiol-based redox regulation > thioredoxin activities > plastidial thioredoxin (CDSP32) (2):
Duzib116G0718, Duzib093G0051

Redox homeostasis > thiol-based redox regulation > thioredoxin activities > H-type thioredoxin (16):
Duzib268G0142 Duzib041G0550 Duzib128G1335 Duzib192G0716 Duzib147G0827 Duzib170G0151 Duzib116G0134 Duzib093G0851 Duzib151G0468 Duzib268G1754 Duzib213G0045 Duzib068G0168 Duzib114G0701 Duzib187G0845 Duzib147G1361 Duzib106G1340

Redox homeostasis > thiol-based redox regulation > thioredoxin activities > O-type thioredoxin (1):
Duzib268G0987

Redox homeostasis > thiol-based redox regulation > thioredoxin activities > X-type thioredoxin (2):
Duzib052G0208 Duzib132G0129

Redox homeostasis > thiol-based redox regulation > thioredoxin activities > atypical thioredoxin (ACHT) (7):
- Duzib128G1964
- Duzib106G0133
- Duzib205G1465
- Duzib084G1295
- Duzib133G0955
- Duzib177G0262
- Duzib068G0248

Redox homeostasis > thiol-based redox regulation > thioredoxin activities > Y-type thioredoxin (1):
Duzib116G0573

Redox homeostasis > thiol-based redox regulation > thioredoxin activities > Z-type thioredoxin (4):
Duzib106G0937, Duzib106G1426, Duzib106G1601, Duzib114G0422

Redox homeostasis > thiol-based redox regulation > thioredoxin activities > nucleoredoxin (7):
- Duzib041G0328
- Duzib068G0293
- Duzib093G0705
- Duzib116G0204
- Duzib248G0982
- Duzib251G0642
- Duzib268G1238

Redox homeostasis > thiol-based redox regulation > thioredoxin activities > plastidial thioredoxin (WCRKC) (2):
Duzib093G1666, Duzib114G0224
